S-adenosylmethioninamine biosynthesis in Acidilobus saccharovorans 345-15

Class: Amine and polyamine biosynthesis. Proteins placed by automatic annotation (unreviewed entries).

Sub-pathway: S-adenosylmethioninamine from S-adenosyl-L-methionine
Step 1 of 1: adenosylmethionine decarboxylase (EC 4.1.1.50). Genes: speH (ASAC_1001, D9Q268)
  S-adenosyl-L-methionine + H(+) = S-adenosyl 3-(methylsulfanyl)propylamine + CO2 [RHEA:15981]
